Glycogen metabolism in Pelusios castaneus

Class: Glycan biosynthesis. Proteins placed by automatic annotation (unreviewed entries).

Other members. Genes: ENSPCEG00000016719.1 (A0A8C8SPE1), ENSPCEG00000005501.1 (A0A8C8SWD8), ENSPCEG00000020117.1 (A0A8C8SYW3)
